Pathway: Sulfur relay system - Polynucleobacter arcticus
KEGG pathway pard04122
Organism: Polynucleobacter arcticus (Prokaryotes > Bacteria > Betaproteobacteria > Polynucleobacter)
Derived from the reference map by orthology, which does not show that the pathway is active here.
Class: Genetic Information Processing > Folding, sorting and degradation

Ubiquitin and ubiquitin-like proteins (Ubls) are signalling messengers that control many cellular functions, such as cell proliferation, apoptosis, and DNA repair. It is suggested that Ub-protein modification evolved from prokaryotic sulfurtransfer systems. Molybdenum cofactor (Moco) and thiamin are sulfur-containing cofactors whose biosynthesis includes a key sulfur transfer step that uses unique sulfur carrier proteins, MoaD and ThiS. Ubiquitin, MoaD, and ThiS are all structurally related proteins whose C-termini are activated through adenylation by homologous E1-like enzymes. s2T biosynthesis may share similar chemistry with Moco and thiamin synthesis. In Saccharomyces cerevisiae, Urm1 and Uba4 function as part of a ubl protein conjugation system, though they have sequence homology to bacterial sulfur-transfer enzymes and the ability to function in sulfur transfer.

## Interactions and regulation (reference wiring, genes placed by orthology)
  Key: -> activation, -| inhibition, => induced expression, =| repressed expression, --- binding, -+- dissociation, ..> indirect effect, -/- lost interaction, ... state change.
  DN92_07650 [iscS] -> DN92_08860 [TST]
  DN92_07650 [iscS] -> DN92_08905 [tusA]
  moaD --- DN92_09940 [moeB]
  moaD -> DN92_07795 [MOCS2B]
  DN92_07650 [iscS] -> DN92_09940 [moeB]

## Genes
  DN92_07650: IscS subfamily cysteine desulfurase [K04487; EC 2.8.1.7]
  DN92_08860: sulfurtransferase [K01011; EC 2.8.1.1, 2.8.1.2]
  DN92_08905: response regulator SirA [K04085; EC 2.8.1.-]
  DN92_09250: tRNA 2-thiouridine(34) synthase MnmA [K00566; EC 2.8.1.13]
  DN92_07795: molybdopterin synthase catalytic subunit MoaE [K03635; EC 2.8.1.12]
  moaA (DN92_08065): GTP 3',8-cyclase MoaA [K03639; EC 4.1.99.22]
  moaD (DN92_07800): molybdopterin converting factor subunit 1 [K03636]
  DN92_09940: molybdopterin biosynthesis protein MoeB [K21029; EC 2.7.7.80]
  moaC (DN92_09365): cyclic pyranopterin monophosphate synthase MoaC [K03637; EC 4.6.1.17]
  DN92_08125: molybdopterin adenylyltransferase [K03831; EC 2.7.7.75]
  thiS (DN92_05820): thiamine biosynthesis protein ThiS [K03154]
